Spermidine biosynthesis in Phytohabitans suffuscus

Class: Amine and polyamine biosynthesis. Proteins placed by automatic annotation (unreviewed entries).

Sub-pathway: spermidine from putrescine
Step 1 of 1: spermidine synthase (EC 2.5.1.16). Genes: speE1 (Psuf_075710, A0A6F8YWE4)
  S-adenosyl 3-(methylsulfanyl)propylamine + putrescine = S-methyl-5'-thioadenosine + spermidine + H(+) [RHEA:12721]
